Mismatch repair - Terrisporobacter vanillatitrophus
KEGG pathway tvt03430
Organism: Terrisporobacter vanillatitrophus (Prokaryotes > Bacteria > Clostridia > Terrisporobacter)
The steps and any description are KEGG's general ones. This genome's genes are matched to them by orthology.
Only part of this genome's gene assignments is listed here.
Class: Genetic Information Processing > Replication and repair

DNA mismatch repair (MMR) is a highly conserved biological pathway that plays a key role in maintaining genomic stability. MMR corrects DNA mismatches generated during DNA replication, thereby preventing mutations from becoming permanent in dividing cells. MMR also suppresses homologous recombination and was recently shown to play a role in DNA damage signaling. Defects in MMR are associated with genome-wide instability, predisposition to certain types of cancer including HNPCC, resistance to certain chemotherapeutic agents, and abnormalities in meiosis and sterility in mammalian systems. The Escherichia coli MMR pathway has been extensively studied and is well characterized. In E. coli, the mismatch-activated MutS-MutL-ATP complex licenses MutH to incise the nearest unmethylated GATC sequence. UvrD and an exonuclease generate a gap. This gap is filled by pol III and DNA ligase. The GATC sites are then methylated by Dam. Several human MMR proteins have been identified based on their homology to E. coli MMR proteins. These include human homologs of MutS and MutL. Although E. coli MutS and MutL proteins are homodimers, human MutS and MutL homologs are heterodimers. The role of hemimethylated dGATC sites as a signal for strand discrimination is not conserved from E. coli to human. Human MMR is presumed to be nick-directed in vivo, and is thought to discriminate daughter and template strands using a strand-specific nick.

Genes:
ligA (TVTCOM_03460): DNA ligase (NAD+) [K01972; EC 6.5.1.2]
dnaE (TVTCOM_03130): DNA polymerase III subunit alpha [K02337; EC 2.7.7.7]
dnaN (TVTCOM_00020): DNA polymerase III subunit beta [K02338; EC 2.7.7.7]
dinG_1 (TVTCOM_11730): DNA polymerase III subunit epsilon [K02342; EC 2.7.7.7]
polC_1 (TVTCOM_12160): DNA polymerase III subunit epsilon [K02342; EC 2.7.7.7]
dnaX (TVTCOM_00330): DNA polymerase III subunit gamma/tau [K02343; EC 2.7.7.7]
TVTCOM_39080: Single-stranded DNA-binding protein [K03111]
mutS_2 (TVTCOM_20540): DNA mismatch repair protein MutS [K03555]
mutL (TVTCOM_20550): DNA mismatch repair protein MutL [K03572]
xseA (TVTCOM_28650): exodeoxyribonuclease VII large subunit [K03601; EC 3.1.11.6]
xseB (TVTCOM_28640): exodeoxyribonuclease VII small subunit [K03602; EC 3.1.11.6]
pcrA_1 (TVTCOM_02710): ATP-dependent DNA helicase UvrD/PcrA/SRS2 [K03657; EC 5.6.2.4]
helD (TVTCOM_16830): ATP-dependent DNA helicase UvrD/PcrA/SRS2 [K03657; EC 5.6.2.4]
pcrA_3 (TVTCOM_34190): ATP-dependent DNA helicase UvrD/PcrA/SRS2 [K03657; EC 5.6.2.4]
yjcD (TVTCOM_35980): ATP-dependent DNA helicase UvrD/PcrA/SRS2 [K03657; EC 5.6.2.4]
mutS2_3 (TVTCOM_36270): DNA mismatch repair protein MutS2 [K07456]
